Arginine and proline metabolism in Budvicia aquatica DSM 5075 ATCC 35567
Subsystem of EMBL GEMs Budvicia aquatica DSM 5075 ATCC 35567, a genome-scale metabolic model of Budvicia aquatica DSM 5075 ATCC 35567. It holds 31 reactions and 33 genes.
The model file names no subsystems; reactions are grouped by the subsystem or pathway that their identifiers have in BiGG, VMH, KEGG or MetaCyc, so a group may be only a fragment of its pathway.

- N2-Acetyl-L-ornithine + H2O => Acetate + Ornithine in the cytosol. Acetylornithine deacetylase (EC 3.5.1.16), encoded by WP_029095414.1.
- Carbamoyl phosphate + Ornithine <=> L-Citrulline + H+ + Phosphate in the cytosol. Ornithine carbamoyltransferase (EC 2.1.3.3), encoded by WP_029092979.1.
- L-Aspartate + ATP + L-Citrulline => AMP + N(omega)-(L-Arginino)succinate + H+ + Diphosphate in the cytosol. Argininosuccinate synthase (EC 6.3.4.5), encoded by WP_029095410.1 or WP_029095411.1.
- N(omega)-(L-Arginino)succinate <=> L-Arginine + Fumarate in the cytosol. Argininosuccinate lyase (EC 4.3.2.1), encoded by WP_029093226.1 or WP_029095410.1 or WP_029095626.1.
- L-Arginine + H+ => Agmatine + CO2 in the cytosol. Arginine decarboxylase (EC 4.1.1.19), encoded by WP_029093442.1 or WP_084167160.1.
- Agmatine + H2O => Putrescine + Urea in the cytosol. Agmatinase (EC 3.5.3.11), encoded by WP_029096267.1.
- 2-Oxoglutarate + Putrescine => 4-Aminobutanal + L-Glutamate in the cytosol. Putrescine Transaminase (EC 2.6.1.82), no gene assigned.
- 4-Aminobutanal + H2O + Nicotinamide adenine dinucleotide => 4-Aminobutanoate + 2 H+ + Nicotinamide adenine dinucleotide - reduced in the cytosol. Aminobutyraldehyde dehydrogenase (EC 1.2.1.3), encoded by WP_029095157.1.
- Acetyl-CoA + L-Glutamate => N-Acetyl-L-glutamate + Coenzyme A + H+ in the cytosol. N-acetylglutamate synthase (EC 2.3.1.1), encoded by WP_029094399.1.
- N-Acetyl-L-glutamate + ATP => N-Acetyl-L-glutamyl 5-phosphate + ADP in the cytosol. Acetylglutamate kinase (EC 2.7.2.8), encoded by WP_029095412.1.
- N-Acetyl-L-glutamate 5-semialdehyde + Nicotinamide adenine dinucleotide phosphate + Phosphate <=> N-Acetyl-L-glutamyl 5-phosphate + H+ + Nicotinamide adenine dinucleotide phosphate - reduced in the cytosol. N-acetyl-g-glutamyl-phosphate reductase (EC 1.2.1.38), encoded by WP_029095413.1.
- N2-Acetyl-L-ornithine + 2-Oxoglutarate <=> N-Acetyl-L-glutamate 5-semialdehyde + L-Glutamate in the cytosol. Acetylornithine transaminase (EC 2.6.1.11), encoded by WP_029093841.1.
- N-Acetyl-L-glutamate 5-semialdehyde + H2O => Acetate + L-Glutamate 5-semialdehyde in the cytosol. N-acetylornithine deacetylase, encoded by WP_029095414.1.
- L-Glutamate 5-semialdehyde => 1-Pyrroline-5-carboxylate + H+ + H2O in the cytosol. L-glutamate 5-semialdehyde dehydratase (spontaneous), spontaneous (no gene).
- 1-Pyrroline-5-carboxylate + 2 H2O + Nicotinamide adenine dinucleotide => L-Glutamate + H+ + Nicotinamide adenine dinucleotide - reduced in the cytosol. 1-pyrroline-5-carboxylate dehydrogenase (EC 1.5.1.12), encoded by WP_029093578.1.
- ATP + L-Glutamate => ADP + L-Glutamate 5-phosphate in the cytosol. Glutamate 5-kinase (EC 2.7.2.11), encoded by WP_029094520.1.
- L-Glutamate 5-phosphate + H+ + Nicotinamide adenine dinucleotide phosphate - reduced => L-Glutamate 5-semialdehyde + Nicotinamide adenine dinucleotide phosphate + Phosphate in the cytosol. Glutamate-5-semialdehyde dehydrogenase (EC 1.2.1.41), encoded by WP_029094521.1.
- 1-Pyrroline-5-carboxylate + 2 H+ + Nicotinamide adenine dinucleotide phosphate - reduced => Nicotinamide adenine dinucleotide phosphate + L-Proline in the cytosol. Pyrroline-5-carboxylate reductase (EC 1.5.1.2), encoded by WP_029096246.1.
- Flavin adenine dinucleotide oxidized + L-Proline => 1-Pyrroline-5-carboxylate + Flavin adenine dinucleotide reduced + H+ in the cytosol. Proline dehydrogenase (EC 1.5.99.8), encoded by WP_029093578.1.
- S-Adenosylmethioninamine + Putrescine => 5-Methylthioadenosine + H+ + Spermidine in the cytosol. Spermidine synthase (EC 2.5.1.16), encoded by WP_029096841.1.
- 5-Methylthioadenosine + H2O => 5-Methylthio-D-ribose + Adenine in the cytosol. Methylthioadenosine nucleosidase (EC 3.2.2.9), encoded by WP_029093168.1 or WP_029096112.1.
- ATP + Reduced glutathione + Spermidine => ADP + Glutathionylspermidine + H+ + Phosphate in the cytosol. Glutathionylspermidine synthetase (EC 6.3.1.8, 6.3.1.9), encoded by WP_029094935.1.
- Glutathionylspermidine + H2O => Reduced glutathione + Spermidine in the cytosol. Glutathionylspermidine amidase (EC 3.5.1.-, 3.5.1.78), encoded by WP_029094935.1.
- Ornithine => Ammonium + L-Proline in the cytosol. Ornithine cyclodeaminase (EC 4.3.1.12), encoded by WP_036015232.1.
- S-Adenosyl-L-methionine + H+ => S-Adenosylmethioninamine + CO2 in the cytosol. Adenosylmethionine decarboxylase (EC 4.1.1.50), encoded by WP_029096842.1.
- H2O + L-Prolinylglycine => Glycine + L-Proline in the cytosol. Aminopeptidase (pro-gly), encoded by WP_029092958.1 or WP_029093508.1 or WP_029094509.1 or WP_029096884.1.
- L-Arginine + H+ => Agmatine + CO2 in the periplasm. Arginine decarboxylase (EC 4.1.1.19), encoded by WP_084167160.1.
- 2 ATP + L-Glutamine + H2O + Bicarbonate => 2 ADP + Carbamoyl phosphate + L-Glutamate + 2 H+ + Phosphate in the cytosol. Carbamoyl-phosphate synthase (glutamine-hydrolysing) (EC 6.3.5.5), encoded by WP_029093035.1 or WP_029093036.1 or (WP_029093035.1 and WP_029093036.1).
- H+ + Nicotinamide adenine dinucleotide - reduced + Succinic semialdehyde <=> Gamma-hydroxybutyrate + Nicotinamide adenine dinucleotide in the cytosol. Gamma-hydroxybutyrate dehydrogenase (NADH) (EC 1.1.1.61), encoded by WP_029092947.1.
- H2O + Nicotinamide adenine dinucleotide + Succinic semialdehyde => 2 H+ + Nicotinamide adenine dinucleotide - reduced + Succinate in the cytosol. Succinate-semialdehyde dehydrogenase (NAD) (EC 1.2.1.24), encoded by WP_029093756.1 or WP_029095157.1.
- H2O + Nicotinamide adenine dinucleotide phosphate + Succinic semialdehyde => 2 H+ + Nicotinamide adenine dinucleotide phosphate - reduced + Succinate in the cytosol. Succinate-semialdehyde dehydrogenase (NADP) (EC 1.2.1.79), encoded by WP_029093756.1 or WP_029095157.1 or WP_036016467.1.

Genes: WP_029095157.1, WP_029095412.1, WP_029094399.1, WP_029095414.1, WP_029093841.1, WP_029096842.1, WP_029096267.1, WP_029095413.1, WP_029092958.1, WP_029093508.1, WP_029094509.1, WP_029096884.1, WP_029093442.1, WP_084167160.1, WP_029093226.1, WP_029095410.1, WP_029095626.1, WP_029095411.1, WP_029093035.1, WP_029093036.1, WP_029094521.1, WP_029092947.1, WP_029094520.1, WP_029094935.1, WP_029093168.1, WP_029096112.1, WP_029092979.1, WP_036015232.1, WP_029093578.1, WP_029096246.1, WP_029096841.1, WP_029093756.1, WP_036016467.1